Acetyl-CoA biosynthesis in Sinanaerobacter chloroacetimidivorans

Class: Metabolic intermediate biosynthesis. Proteins placed by automatic annotation (unreviewed entries).

Sub-pathway: acetyl-CoA from acetate
Step 1 of 2: acetate kinase (EC 2.7.2.1). Genes: ackA (KCX82_01490, A0A8J7VWV6)
  acetate + ATP = acetyl phosphate + ADP [RHEA:11352]
